Biotin metabolism in Dechlorosoma suillum PS
Subsystem of AGORA2 Dechlorosoma suillum PS, a genome-scale metabolic model of Dechlorosoma suillum PS, version 2.01. It holds 5 reactions and 6 genes.

1. 8-amino-7-oxononanoate synthase (AOXSr), EC 2.3.1.47
   L-alanine + proton + Pimeloyl-CoA <=> 8-Amino-7-oxononanoate + Carbon dioxide + Coenzyme A  (cytosol)
   Genes: DSUI_RS14090

2. adenosylmethionine-8-amino-7-oxononanoate transaminase (AMAOTr), EC 2.6.1.62
   8-Amino-7-oxononanoate + S-Adenosyl-L-methionine <=> S-Adenosyl-4-methylthio-2-oxobutanoate + 7,8-Diaminononanoate  (cytosol)
   Genes: DSUI_RS14085

3. dethiobiotin synthase (DBTS), EC 6.3.3.3
   ATP + Carbon dioxide + 7,8-Diaminononanoate => ADP + Dethiobiotin + 3 proton + hydrogenphosphate  (cytosol)
   Genes: DSUI_RS14105

4. Biotin synthase (BTS4), EC 2.8.1.6
   S-Adenosyl-L-methionine + Dethiobiotin + Sulfur => Biotin + 5-Deoxyadenosine + proton + L-methionine  (cytosol)
   Genes: DSUI_RS06310

5. biotin-carboxyl-carrier-protein:carbon-dioxide ligase (ADP-forming) (BTNCLi)
   Holocarboxylase (biotin covalent bound to Lys residue of apoC) + ATP + Bicarbonate => ADP + Carboxybiotin-carboxyl-carrier protein + proton + hydrogenphosphate  (cytosol)
   Genes: DSUI_RS01855 and unknown gene and DSUI_RS01860 and unknown gene

Genes: DSUI_RS14085, DSUI_RS14090, DSUI_RS01855, DSUI_RS01860, DSUI_RS06310, DSUI_RS14105